A KEGG organism pathway
Organism: Streptomyces luteireticuli (Prokaryotes > Bacteria > Actinomycetota > Streptomyces)
The steps and any description are KEGG's general ones. This genome's genes are matched to them by orthology.

[Reactions]
Chorismate <=> Isochorismate (R01717, EC 5.4.4.2). Catalysed by isochorismate synthase: dhbC (AB8735_29950).
(2S,3S)-2,3-Dihydro-2,3-dihydroxybenzoate => 2,3-Dihydroxybenzoate. (2S,3S)-2,3-Dihydro-2,3-dihydroxybenzoate + NAD+ <=> 2,3-Dihydroxybenzoate + NADH + H+ (R01505, EC 1.3.1.28). Catalysed by 2,3-dihydro-2,3-dihydroxybenzoate dehydrogenase: AB8735_06265, AB8735_29945, AB8735_31230.
2,3-Dihydroxybenzoate => Enterochelin. 6 ATP + 3 2,3-Dihydroxybenzoate + 3 L-Serine <=> Enterochelin + 6 AMP + 6 Diphosphate (R07644, EC 6.3.2.14). Catalysed by enterobactin synthetase component D / holo-[acyl-carrier protein] synthase: AB8735_14775; 2,3-dihydroxybenzoate---[aryl-carrier protein] ligase: AB8735_29955.

The pathway described above: Biosynthesis of siderophore group nonribosomal peptides - Streptomyces luteireticuli
KEGG pathway slua01053
Class: Metabolism > Metabolism of terpenoids and polyketides
